A KEGG organism pathway
Organism: Rahnella victoriana (Prokaryotes > Bacteria > Enterobacteria > Rahnella)
The steps and any description are KEGG's general ones. This genome's genes are matched to them by orthology.

Genes
J9880_03505: glycosyltransferase [K16703; EC 2.4.-.-]
wecA (J9880_06830): UDP-N-acetylglucosamine--undecaprenyl-phosphate N-acetylglucosaminephosphotransferase [K02851; EC 2.7.8.33, 2.7.8.35]
rffM (J9880_06775): lipopolysaccharide N-acetylmannosaminouronosyltransferase [K02852; EC 2.4.1.180]
J9880_06785: TDP-N-acetylfucosamine:lipid II N-acetylfucosaminyltransferase [K12582; EC 2.4.1.325]
cysE (J9880_07215): serine O-acetyltransferase [K00640; EC 2.3.1.30]
J9880_03500: polysaccharide pyruvyl transferase family protein [K16563]

The pathway described above: Exopolysaccharide biosynthesis - Rahnella victoriana
KEGG pathway rvc00543
Class: Metabolism > Glycan biosynthesis and metabolism
